Organism: Salmonirosea aquatica. Proteins placed by automatic annotation (unreviewed entries).

Sub-pathway: D-ribose 5-phosphate from D-ribulose 5-phosphate (non-oxidative stage)
Step 1 of 1: ribose-5-phosphate isomerase (EC 5.3.1.6). Genes: rpiA (GBK04_21295, A0A7C9BJU7)
  aldehydo-D-ribose 5-phosphate = D-ribulose 5-phosphate [RHEA:14657]

Sub-pathway: D-glyceraldehyde 3-phosphate and beta-D-fructose 6-phosphate from D-ribose 5-phosphate and D-xylulose 5-phosphate (non-oxidative stage)
Step 2 of 3: transaldolase (EC 2.2.1.2). Genes: fsa (GBK04_04335, A0A7C9BAE9)
  D-sedoheptulose 7-phosphate + D-glyceraldehyde 3-phosphate = D-erythrose 4-phosphate + beta-D-fructose 6-phosphate [RHEA:17053]

Sub-pathway: D-ribulose 5-phosphate from D-glucose 6-phosphate (oxidative stage)
Step 1 of 3: glucose-6-phosphate dehydrogenase (NADP(+)) (EC 1.1.1.49); glucose-6-phosphate dehydrogenase [NAD(P)(+)] (EC 1.1.1.363). Genes: zwf (GBK04_09560, A0A7C9FZ24)
  D-glucose 6-phosphate + NADP(+) = 6-phospho-D-glucono-1,5-lactone + NADPH + H(+) [RHEA:15841]

Pathway: pentose phosphate pathway (carbohydrate degradation) in Salmonirosea aquatica.
